Membrane bioenergetics in Aneurinibacillus thermoaerophilus L 420 91
Subsystem of EMBL GEMs Aneurinibacillus thermoaerophilus L 420 91, a genome-scale metabolic model of Aneurinibacillus thermoaerophilus L 420 91. It holds 3 reactions and 4 genes.
The model file names no subsystems; reactions are grouped by the subsystem or pathway that their identifiers have in BiGG, VMH, KEGG or MetaCyc, so a group may be only a fragment of its pathway.

1. FMN reductase  NADPH dependent (FMNRy)
   FMN + H+ + NADPH => NADP+ + Flavin mononucleotide reduced  (cytosol)

2. Menaquinol oxidase  71 protons (CYTB_B2)
   2 H+ [cytosol] + 0.5 O2 [cytosol] + Menaquinol 7 [cytosol] => H2O [cytosol] + 2 H+ [extracellular space] + Menaquinone 7 [cytosol]
   Genes: K3F53_RS13950 and K3F53_RS13945

3. NADH dehydrogenase  Menaquinone 7  no proton (NADH4)
   H+ + NADH + Menaquinone 7 => NAD+ + Menaquinol 7  (cytosol)
   Genes: WP_057898838.1 or K3F53_RS15425